Paeniglutamicibacter sp. Y32M11
===============================

Carbohydrate-active enzymes of this genome, by CAZy family (locus or protein name [GenBank protein]).
Taxonomy ID: 2853258
Lineage: cellular organisms; Bacteria; Bacillati; Actinomycetota; Actinomycetes; Micrococcales; Micrococcaceae; Paeniglutamicibacter; unclassified Paeniglutamicibacter
Glycoside Hydrolases (GH) in 23 proteins; GlycosylTransferases (GT) in 38 proteins; Carbohydrate Esterases (CE) in 4 proteins; Carbohydrate-Binding Modules (CBM) in 5 proteins

GH1
  KUF55_01955 [QXQ10736.1]
  KUF55_13560 [QXQ09491.1]
GH3
  KUF55_05125 [QXQ12086.1]
  KUF55_01615 [QXQ10672.1]
GH4
  KUF55_10895 [QXQ09026.1]
GH13
  KUF55_07805 [QXQ11766.1]
  KUF55_02325 [QXQ10792.1]
  KUF55_02315 [QXQ10790.1]
  KUF55_02345 [QXQ10796.1]
GH15
  KUF55_14775 [QXQ09704.1]
GH16
  KUF55_04060 [QXQ11108.1]
GH32
  KUF55_04880 [QXQ11246.1]
GH32+GH32+CBM38
  KUF55_16955 [QXQ10100.1]
GH33
  KUF55_16795 [QXQ10070.1]
  KUF55_01525 [QXQ10656.1]
  KUF55_08185 (fragment) [QXQ11836.1]
GH35
  KUF55_12820 (fragment) [QXQ09364.1]
GH65
  KUF55_00225 [QXQ10433.1]
GH68
  KUF55_04885 [QXQ11247.1]
GH176
  KUF55_09225 [QXQ12144.1]
GH184
  KUF55_11825 [QXQ12195.1]
GHnc+CBM50
  KUF55_03230 [QXQ12047.1]
GT1
  KUF55_09935 [QXQ08858.1]
  KUF55_04015 (fragment) [QXQ11099.1]
  KUF55_16965 [QXQ10101.1]
GT2
  KUF55_18495 [QXQ10374.1]
  KUF55_10230 [QXQ12161.1]
  KUF55_04040 [QXQ11104.1]
  KUF55_09455 [QXQ08774.1]
  KUF55_14400 [QXQ09641.1]
  KUF55_10410 [QXQ08943.1]
  KUF55_10690 [QXQ08991.1]
  KUF55_16520 [QXQ10016.1]
  KUF55_09375 [QXQ12146.1]
  KUF55_14405 [QXQ09642.1]
GT4
  KUF55_10590 [QXQ08972.1]
  KUF55_10370 [QXQ08935.1]
  KUF55_08820 [QXQ11943.1]
  KUF55_10675 [QXQ08988.1]
  KUF55_04690 [QXQ11216.1]
  KUF55_10585 [QXQ08971.1]
  KUF55_10680 [QXQ08989.1]
  KUF55_14395 [QXQ09640.1]
  KUF55_09580 [QXQ12150.1]
  KUF55_04680 [QXQ11215.1]
  KUF55_09230 [QXQ08734.1]
  KUF55_14385 [QXQ09638.1]
  KUF55_10290 [QXQ08920.1]
GT20
  KUF55_02370 [QXQ10801.1]
GT28
  KUF55_05120 [QXQ12085.1]
  KUF55_06600 (MurG) [QXQ11550.1]
GT39
  KUF55_03940 [QXQ11085.1]
GT51
  KUF55_11365 [QXQ09108.1]
  KUF55_13415 [QXQ09464.1]
GT119
  KUF55_06595 (FtsW) [QXQ11549.1]
  KUF55_00130 [QXQ10417.1]
GTnc
  KUF55_03910 [QXQ11079.1]
  KUF55_10400 [QXQ08941.1]
  KUF55_09185 [QXQ08726.1]
  KUF55_10685 [QXQ08990.1]
CE4
  KUF55_12970 [QXQ09393.1]
  KUF55_13505 [QXQ09481.1]
CE9
  KUF55_11245 [QXQ09087.1]
CE14
  KUF55_03795 (McA) [QXQ11061.1]
CBM48
  KUF55_02205 [QXQ10781.1]
CBM50
  KUF55_06500 [QXQ11530.1]
CBM50+CBM50+CBM50+CBM50+GH23
  KUF55_06530 [QXQ11536.1]